IMP biosynthesis via salvage pathway in Streptomyces marincola

Class: Purine metabolism. Proteins placed by automatic annotation (unreviewed entries).

Sub-pathway: IMP from hypoxanthine
Step 1 of 1: hypoxanthine phosphoribosyltransferase (EC 2.4.2.8). Genes: CAG99_11650 (A0A1W7CXH9)
  GMP + diphosphate = guanine + 5-phospho-alpha-D-ribose 1-diphosphate [RHEA:25424]
  IMP + diphosphate = hypoxanthine + 5-phospho-alpha-D-ribose 1-diphosphate [RHEA:17973]
